XMP biosynthesis via salvage pathway in Pseudochrobactrum asaccharolyticum

Class: Purine metabolism. Proteins placed by automatic annotation (unreviewed entries).

Sub-pathway: XMP from xanthine
Step 1 of 1: xanthine phosphoribosyltransferase (EC 2.4.2.22); hypoxanthine phosphoribosyltransferase (EC 2.4.2.8). Genes: gpt (DFR47_10844, A0A366DP77)
  XMP + diphosphate = xanthine + 5-phospho-alpha-D-ribose 1-diphosphate [RHEA:10800]
  IMP + diphosphate = hypoxanthine + 5-phospho-alpha-D-ribose 1-diphosphate [RHEA:17973]
  GMP + diphosphate = guanine + 5-phospho-alpha-D-ribose 1-diphosphate [RHEA:25424]
